Organism: Mus musculus (translated from human by orthology)
Evidence: text mining, prediction, high-throughput screens or automatic expansion of pathway diagrams; not curated as such by hand

Text-mined or predicted regulation:
- Nfe2l2 (Nuclear factor erythroid 2-related factor 2) induces transcription of [this gene product] [ExTRI; PMID 21399967, 21443946]
- Cebpg (CCAAT/enhancer-binding protein gamma) induces transcription of [this gene product] [ExTRI; PMID 23085260]
- Hif1a (Hypoxia-inducible factor 1-alpha) induces transcription of [this gene product] [ExTRI, GEREDB; PMID 20427574]
- Mitf (Microphthalmia-associated transcription factor) induces transcription of [this gene product] [ExTRI; PMID 22401855]
- Transcription factors without a cited paper, each regulates transcription of [this gene product]: Ctcf, Egr1, Foxa1, Gata2, Hnf4a, Prdm14 [PAZAR, DoRothEA confidence D]

Target: Nox4
Identifier: Q9JHI8
Protein name: NADPH oxidase 4